L-tryptophan biosynthesis in Pseudomonas fulva 12-X

Class: Amino-acid biosynthesis. Proteins placed by automatic annotation (unreviewed entries).

Sub-pathway: L-tryptophan from chorismate
Step 1 of 5: anthranilate synthase (EC 4.1.3.27). Genes: trpE (Psefu_0579, F6AIH1)
  chorismate + L-glutamine = anthranilate + pyruvate + L-glutamate + H(+) [RHEA:21732]
Step 2 of 5: anthranilate phosphoribosyltransferase (EC 2.4.2.18). Genes: trpD (Psefu_0597, F6AII9)
  N-(5-phospho-beta-D-ribosyl)anthranilate + diphosphate = 5-phospho-alpha-D-ribose 1-diphosphate + anthranilate [RHEA:11768]
Step 3 of 5: phosphoribosylanthranilate isomerase (EC 5.3.1.24). Genes: trpF (Psefu_3068, F6A8G1)
  N-(5-phospho-beta-D-ribosyl)anthranilate = 1-(2-carboxyphenylamino)-1-deoxy-D-ribulose 5-phosphate [RHEA:21540]
Step 4 of 5: indole-3-glycerol-phosphate synthase (EC 4.1.1.48). Genes: trpC (Psefu_0598, F6AIJ0)
  1-(2-carboxyphenylamino)-1-deoxy-D-ribulose 5-phosphate + H(+) = (1S,2R)-1-C-(indol-3-yl)glycerol 3-phosphate + CO2 + H2O [RHEA:23476]
Step 5 of 5: tryptophan synthase (EC 4.2.1.20). Genes: trpA (Psefu_0144, F6ADI9), trpB (Psefu_0145, F6ADJ0)
  (1S,2R)-1-C-(indol-3-yl)glycerol 3-phosphate + L-serine = D-glyceraldehyde 3-phosphate + L-tryptophan + H2O [RHEA:10532]
